Riboflavin biosynthesis in Noviherbaspirillum humi

Class: Cofactor biosynthesis. Proteins placed by automatic annotation (unreviewed entries).

Sub-pathway: 2-hydroxy-3-oxobutyl phosphate from D-ribulose 5-phosphate
Step 1 of 1: 3,4-dihydroxy-2-butanone-4-phosphate synthase (EC 4.1.99.12). Genes: ribB (SAMN06265795_102185, A0A239DJ53)
  D-ribulose 5-phosphate = (2S)-2-hydroxy-3-oxobutyl phosphate + formate + H(+) [RHEA:18457]

Sub-pathway: 5-amino-6-(D-ribitylamino)uracil from GTP
Step 1 of 4: GTP cyclohydrolase II (EC 3.5.4.25). Genes: ribA (SAMN06265795_11816, A0A239KXV3)
  GTP + 4 H2O = 2,5-diamino-6-hydroxy-4-(5-phosphoribosylamino)-pyrimidine + formate + 2 phosphate + 3 H(+) [RHEA:23704]
Step 2 of 4: diaminohydroxyphosphoribosylaminopyrimidine deaminase (EC 3.5.4.26); 5-amino-6-(5-phosphoribosylamino)uracil reductase (EC 1.1.1.193). Genes: SAMN06265795_102195 (A0A239DJA7)
  2,5-diamino-6-hydroxy-4-(5-phosphoribosylamino)-pyrimidine + H2O + H(+) = 5-amino-6-(5-phospho-D-ribosylamino)uracil + NH4(+) [RHEA:21868]
  5-amino-6-(5-phospho-D-ribitylamino)uracil + NADP(+) = 5-amino-6-(5-phospho-D-ribosylamino)uracil + NADPH + H(+) [RHEA:17845]

Sub-pathway: riboflavin from 2-hydroxy-3-oxobutyl phosphate and 5-amino-6-(D-ribitylamino)uracil
Step 1 of 2: 6,7-dimethyl-8-ribityllumazine synthase (EC 2.5.1.78). Genes: ribH (SAMN06265795_102184, A0A239DIE8)
  (2S)-2-hydroxy-3-oxobutyl phosphate + 5-amino-6-(D-ribitylamino)uracil = 6,7-dimethyl-8-(1-D-ribityl)lumazine + phosphate + 2 H2O + H(+) [RHEA:26152]
